One subsystem of EMBL GEMs Pseudonocardia autotrophica DSM 43083, a genome-scale metabolic model of Pseudonocardia autotrophica DSM 43083: 4 reactions and 9 genes.
The model file names no subsystems; reactions are grouped by the subsystem or pathway that their identifiers have in BiGG, VMH, KEGG or MetaCyc, so a group may be only a fragment of its pathway.

- D-Glyceraldehyde + H+ + Nicotinamide adenine dinucleotide phosphate - reduced -> Glycerol + Nicotinamide adenine dinucleotide phosphate in the cytosol. Alcohol dehydrogenase  glycerol  NADP (EC 1.1.1.72), encoded by WP_073575460.1 or WP_073576435.1.
- Glycerol -> H2O + 3-Hydroxypropanal in the cytosol. Glycerol dehydratase (EC 4.2.1.30), encoded by WP_073574164.1 and WP_073574165.1 and WP_073574166.1.
- ATP + Dihydroxyacetone -> ADP + Dihydroxyacetone phosphate + H+ in the cytosol. Dihydroxyacetone kinase (EC 2.7.1.29), encoded by WP_073575821.1 or WP_073575824.1.
- D-Glyceraldehyde + H2O + Nicotinamide adenine dinucleotide -> (R)-Glycerate + 2 H+ + Nicotinamide adenine dinucleotide - reduced in the cytosol. D-Glyceraldehyde dehydrogenase (EC 1.2.1.3), encoded by WP_073575704.1 or WP_073576753.1.

Genes: WP_073575460.1, WP_073576435.1, WP_073575821.1, WP_073575824.1, WP_073575704.1, WP_073576753.1, WP_073574164.1, WP_073574165.1, WP_073574166.1

Subsystem: Glycerolipid metabolism